# RNA processing > messenger ribonucleoparticle (mRNP) export > TREX-2 mRNP trafficking complex > scaffold component GANP/SAC3

Organism: Sequoiadendron giganteum
Source: MapMan bin assignment (PLAZA 5.0)

Genes assigned to this bin (4):
SEGI_03051, SEGI_28422, SEGI_35930, SEGI_11420

Identifier: 16.10.2.1
Parent bin: RNA processing > messenger ribonucleoparticle (mRNP) export > TREX-2 mRNP trafficking complex
